Organism: Stakelama pacifica. Proteins placed by automatic annotation (unreviewed entries).

Sub-pathway: protoheme from protoporphyrin-IX
Step 1 of 1: protoporphyrin ferrochelatase (EC 4.98.1.1); coproporphyrin ferrochelatase (EC 4.99.1.9). Genes: hemH (EV664_11370, A0A4R6FDQ2)
  heme b + 2 H(+) = protoporphyrin IX + Fe(2+) [RHEA:22584]
  Fe-coproporphyrin III + 2 H(+) = coproporphyrin III + Fe(2+) [RHEA:49572]

Pathway: protoheme biosynthesis (porphyrin-containing compound metabolism) in Stakelama pacifica.
